Cell wall organisation > pectin > rhamnogalacturonan II > biosynthesis > 1,3-alpha-D-xylosyltransferase
Allium sativum, MapMan bin assignment (PLAZA 5.0)

Identifier: 21.3.3.1.1
Parent bin: Cell wall organisation > pectin > rhamnogalacturonan II > biosynthesis

Genes assigned to this bin (4):
Asa0G05056, Asa3G02256, Asa6G00137, Asa6G00140
